# Protein translocation > nucleus > nucleocytoplasmic transport > nuclear pore complex (NPC) > linker subcomplex > NUP93 scaffold nucleoporin

Organism: Arabidopsis thaliana
Source: MapMan bin assignment (Mercator4 X4, Ensembl Plants 39)

Genes assigned to this bin (1):
- AT3G57350 (Nucleoporin interacting component (Nup93/Nic96-like) family protein)

Identifier: 23.5.1.1.3.1
Parent bin: Protein translocation > nucleus > nucleocytoplasmic transport > nuclear pore complex (NPC) > linker subcomplex
